Organism: Thermaerobacter marianensis DSM 12885, genome GCF_000184705.1 (Clostridia); 5 of 8 orthologous groups of one pathway present.

- PdxB, 4-phosphoerythronate dehydrogenase (COG1052; EC 1.1.1.290): TMAR_RS01255 (WP_013494657.1, 325 aa)
  4-phospho-D-erythronate + NAD(+) = (R)-3-hydroxy-2-oxo-4-phosphooxybutanoate + NADH + H(+)
- dxs, Deoxyxylulose-5-phosphate synthase (COG1154; EC 2.2.1.7): TMAR_RS05950 (WP_042501595.1, 635 aa)
  D-glyceraldehyde 3-phosphate + pyruvate + H(+) = 1-deoxy-D-xylulose 5-phosphate + CO2
- pdxA, 4-hydroxy-L-threonine phosphate dehydrogenase PdxA (COG1995; EC 1.1.1.262): TMAR_RS10040 (WP_013496402.1, 387 aa)
  4-(phosphooxy)-L-threonine + NAD(+) = 3-amino-2-oxopropyl phosphate + CO2 + NADH
- SNZ1, Pyridoxal 5'-phosphate synthase subunit PdxS (COG0214; EC 4.3.3.6): TMAR_RS02745 (WP_169312851.1, 292 aa)
  aldehydo-D-ribose 5-phosphate + D-glyceraldehyde 3-phosphate + L-glutamine = pyridoxal 5'-phosphate + L-glutamate + phosphate + 3 H2O + H(+)
- SNZ2, Pyridoxal 5'-phosphate synthase subunit PdxT (glutamine amidotransferase) (COG0311; EC 4.3.3.6): TMAR_RS02750 (WP_013494958.1, 213 aa)
  aldehydo-D-ribose 5-phosphate + D-glyceraldehyde 3-phosphate + L-glutamine = pyridoxal 5'-phosphate + L-glutamate + phosphate + 3 H2O + H(+)
Not found in this genome: pdxJ (COG0854), pdxK (COG2240), pdxH (COG0259)

Pathway or system: Pyridoxal phosphate biosynthesis.
